Organism: Akkermansia muciniphila ATCC BAA-835. Proteins placed by automatic annotation (unreviewed entries).

Sub-pathway: IMP from 5-formamido-1-(5-phospho-D-ribosyl)imidazole-4-carboxamide
Step 1 of 1: IMP cyclohydrolase (EC 3.5.4.10); phosphoribosylaminoimidazolecarboxamide formyltransferase (EC 2.1.2.3). Genes: purH (Amuc_1206, B2URE6)
  IMP + H2O = 5-formamido-1-(5-phospho-D-ribosyl)imidazole-4-carboxamide [RHEA:18445]
  (6R)-10-formyltetrahydrofolate + 5-amino-1-(5-phospho-beta-D-ribosyl)imidazole-4-carboxamide = 5-formamido-1-(5-phospho-D-ribosyl)imidazole-4-carboxamide + (6S)-5,6,7,8-tetrahydrofolate [RHEA:22192]

Sub-pathway: N(1)-(5-phospho-D-ribosyl)glycinamide from 5-phospho-alpha-D-ribose 1-diphosphate
Step 2 of 2: phosphoribosylamine--glycine ligase (EC 6.3.4.13). Genes: purD (Amuc_1862, B2UN65)
  5-phospho-beta-D-ribosylamine + glycine + ATP = N(1)-(5-phospho-beta-D-ribosyl)glycinamide + ADP + phosphate + H(+) [RHEA:17453]

Sub-pathway: N(2)-formyl-N(1)-(5-phospho-D-ribosyl)glycinamide from N(1)-(5-phospho-D-ribosyl)glycinamide (10-formyl THF route)
Step 1 of 1: phosphoribosylglycinamide formyltransferase 1 (EC 2.1.2.2). Genes: purN (Amuc_1281, B2URM1)
  N(1)-(5-phospho-beta-D-ribosyl)glycinamide + (6R)-10-formyltetrahydrofolate = N(2)-formyl-N(1)-(5-phospho-beta-D-ribosyl)glycinamide + (6S)-5,6,7,8-tetrahydrofolate + H(+) [RHEA:15053]

Sub-pathway: 5-amino-1-(5-phospho-D-ribosyl)imidazole from N(2)-formyl-N(1)-(5-phospho-D-ribosyl)glycinamide
Step 1 of 2: phosphoribosylformylglycinamidine synthase (EC 6.3.5.3). Genes: purL (Amuc_0534, B2UP02)
  N(2)-formyl-N(1)-(5-phospho-beta-D-ribosyl)glycinamide + L-glutamine + ATP + H2O = 2-formamido-N(1)-(5-O-phospho-beta-D-ribosyl)acetamidine + L-glutamate + ADP + phosphate + H(+) [RHEA:17129]
Step 2 of 2: phosphoribosylformylglycinamidine cyclo-ligase (EC 6.3.3.1). Genes: Amuc_0457 (B2UNI3)
  2-formamido-N(1)-(5-O-phospho-beta-D-ribosyl)acetamidine + ATP = 5-amino-1-(5-phospho-beta-D-ribosyl)imidazole + ADP + phosphate + H(+) [RHEA:23032]

Sub-pathway: 5-amino-1-(5-phospho-D-ribosyl)imidazole-4-carboxylate from 5-amino-1-(5-phospho-D-ribosyl)imidazole (N5-CAIR route)
Step 2 of 2: 5-(carboxyamino)imidazole ribonucleotide mutase (EC 5.4.99.18). Genes: purE (Amuc_0114, B2ULR5)
  5-carboxyamino-1-(5-phospho-D-ribosyl)imidazole + H(+) = 5-amino-1-(5-phospho-D-ribosyl)imidazole-4-carboxylate [RHEA:13193]

Sub-pathway: 5-amino-1-(5-phospho-D-ribosyl)imidazole-4-carboxamide from 5-amino-1-(5-phospho-D-ribosyl)imidazole-4-carboxylate
Step 2 of 2: adenylosuccinate lyase (EC 4.3.2.2). Genes: Amuc_1941 (B2UNN8)
  N(6)-(1,2-dicarboxyethyl)-AMP = fumarate + AMP [RHEA:16853]
  (2S)-2-[5-amino-1-(5-phospho-beta-D-ribosyl)imidazole-4-carboxamido]succinate = 5-amino-1-(5-phospho-beta-D-ribosyl)imidazole-4-carboxamide + fumarate [RHEA:23920]

Pathway: IMP biosynthesis via de novo pathway (purine metabolism) in Akkermansia muciniphila ATCC BAA-835.
